Organism: Streptomyces afghaniensis 772. Proteins placed by automatic annotation (unreviewed entries).

Sub-pathway: L-valine from pyruvate
Step 1 of 4: acetolactate synthase (EC 2.2.1.6). Genes: STAFG_2530 (S4MX21), STAFG_2529 (S4NPZ0)
  2 pyruvate + H(+) = (2S)-2-acetolactate + CO2 [RHEA:25249]
Step 2 of 4: ketol-acid reductoisomerase (NADP(+)) (EC 1.1.1.86); ketol-acid reductoisomerase [NAD(P)(+)] (EC 1.1.1.383). Genes: ilvC (STAFG_2528, S4MLM7)
  (2R)-2,3-dihydroxy-3-methylbutanoate + NADP(+) = (2S)-2-acetolactate + NADPH + H(+) [RHEA:22068]
  (2R,3R)-2,3-dihydroxy-3-methylpentanoate + NADP(+) = (S)-2-ethyl-2-hydroxy-3-oxobutanoate + NADPH + H(+) [RHEA:13493]
Step 3 of 4: dihydroxy-acid dehydratase (EC 4.2.1.9). Genes: ilvD (STAFG_6785, S4MKN0)
  (2R)-2,3-dihydroxy-3-methylbutanoate = 3-methyl-2-oxobutanoate + H2O [RHEA:24809]
  (2R,3R)-2,3-dihydroxy-3-methylpentanoate = (S)-3-methyl-2-oxopentanoate + H2O [RHEA:27694]
Step 4 of 4: branched-chain-amino-acid transaminase (EC 2.6.1.42). Genes: STAFG_2511 (S4MUL9)
  L-isoleucine + 2-oxoglutarate = (S)-3-methyl-2-oxopentanoate + L-glutamate [RHEA:24801]
  L-valine + 2-oxoglutarate = 3-methyl-2-oxobutanoate + L-glutamate [RHEA:24813]
  L-leucine + 2-oxoglutarate = 4-methyl-2-oxopentanoate + L-glutamate [RHEA:18321]

Pathway: L-valine biosynthesis (amino-acid biosynthesis) in Streptomyces afghaniensis 772.
